Organism: Arachis duranensis. Proteins placed by automatic annotation (unreviewed entries).

Member: long-chain-fatty-acid--CoA ligase (EC 6.2.1.3). Genes: LOC107471891 (A0A6P4CAD0), LOC107476724 (A0A6P4CJN5), LOC107488325 (A0A6P4D9M2), LOC107488527 (A0A6P4DCJ3), LOC107492365 (A0A6P4DIK2), LOC107464963 (A0A6P5MU52)
  a long-chain fatty acid + ATP + CoA = a long-chain fatty acyl-CoA + AMP + diphosphate [RHEA:15421]
Other members. Genes: LOC107460575 (A0A6P4B5T3), LOC107460579 (A0A6P4B9W4), LOC107469616 (A0A6P4BM20), LOC107460543 (A0A6P4C020), LOC107495066 (A0A6P4DVL3)

Pathway: fatty acid metabolism (lipid metabolism) in Arachis duranensis.
